# Mismatch repair - Pengzhenrongella sicca
KEGG pathway psic03430
Organism: Pengzhenrongella sicca (Prokaryotes > Bacteria > Actinomycetota > Pengzhenrongella)
The steps and any description are KEGG's general ones. This genome's genes are matched to them by orthology.
Class: Genetic Information Processing > Replication and repair

Genes:
  pcrA (J4E96_02790): DNA helicase PcrA [K03657; EC 5.6.2.4]
  J4E96_03010: ATP-dependent helicase [K03657; EC 5.6.2.4]
  J4E96_03045: ATP-dependent DNA helicase UvrD2 [K03657; EC 5.6.2.4]
  J4E96_16160: exodeoxyribonuclease VII large subunit [K03601; EC 3.1.11.6]
  J4E96_16165: exodeoxyribonuclease VII small subunit [K03602; EC 3.1.11.6]
  J4E96_05465: single-stranded DNA-binding protein [K03111]
  J4E96_19885: single-stranded DNA-binding protein [K03111]
  dnaE (J4E96_06820): DNA polymerase III subunit alpha [K02337; EC 2.7.7.7]
  dnaN (J4E96_00010): DNA polymerase III subunit beta [K02338; EC 2.7.7.7]
  J4E96_18455: DNA polymerase III subunit gamma and tau [K02343; EC 2.7.7.7]
  holA (J4E96_14095): DNA polymerase III subunit delta [K02340; EC 2.7.7.7]
  J4E96_01365: DNA polymerase III subunit delta' [K02341; EC 2.7.7.7]
  J4E96_00290: 3'-5' exonuclease [K02342; EC 2.7.7.7]
  J4E96_02495: DNA polymerase III subunit epsilon [K02342; EC 2.7.7.7]
  J4E96_13415: DEDD exonuclease domain-containing protein [K02342; EC 2.7.7.7]
  ligA (J4E96_15385): NAD-dependent DNA ligase LigA [K01972; EC 6.5.1.2]
